EMBL GEMs Leucothrix mucor DSM 2157: Oxidative Phosphorylation
Organism: Leucothrix mucor DSM 2157
23 reactions and 35 genes.
The model file names no subsystems; reactions are grouped by the subsystem or pathway that their identifiers have in BiGG, VMH, KEGG or MetaCyc, so a group may be only a fragment of its pathway.

1. ATP synthase (four protons for one ATP) (periplasm), EC 3.6.3.14
   ADP [cytosol] + Phosphate [cytosol] + 4 H+ [periplasm] → ATP [cytosol] + 3 H+ [cytosol] + H2O [cytosol]
   Genes: WP_022950326.1 and WP_022950327.1 and WP_022950328.1 and WP_022950329.1 and WP_022950330.1 and WP_022950331.1 and WP_022950332.1 and WP_022950333.1

2. Cytochrome oxidase bd (ubiquinol-8: 2 protons)
   2 H+ [cytosol] + 0.5 O2 [cytosol] + Ubiquinol-8 [cytosol] → H2O [cytosol] + Ubiquinone-8 [cytosol] + 2 H+ [extracellular space]
   Genes: WP_022954337.1 and WP_022954338.1

3. Cytochrome oxidase bd (ubiquinol-8: 2 protons) (periplasm)
   2 H+ [cytosol] + 0.5 O2 [cytosol] + Ubiquinol-8 [cytosol] → H2O [cytosol] + Ubiquinone-8 [cytosol] + 2 H+ [periplasm]
   Genes: (WP_022954337.1 and WP_022954338.1) or (WP_026744519.1 and WP_026744520.1)

4. Glycerol-3-phosphate dehydrogenase (ubiquinone-8)
   Glycerol 3-phosphate + Ubiquinone-8 → Dihydroxyacetone phosphate + Ubiquinol-8  (cytosol)
   Genes: WP_022952621.1

5. L-Lactate dehydrogenase (ubiquinone), EC 1.1.2.3
   L-Lactate + Ubiquinone-8 → Pyruvate + Ubiquinol-8  (cytosol)
   Genes: WP_022950986.1 or WP_022953942.1

6. NADH dehydrogenase (ubiquinone-8 )
   H+ + Nicotinamide adenine dinucleotide - reduced + Ubiquinone-8 → Nicotinamide adenine dinucleotide + Ubiquinol-8  (cytosol)
   Genes: WP_022951697.1 or WP_022952375.1

7. NADPH Quinone Reductase (Ubiquinone-8)
   H+ + Nicotinamide adenine dinucleotide phosphate - reduced + Ubiquinone-8 → Nicotinamide adenine dinucleotide phosphate + Ubiquinol-8  (cytosol)
   Genes: WP_022951280.1

8. NAD transhydrogenase, EC 1.6.1.3
   Nicotinamide adenine dinucleotide + Nicotinamide adenine dinucleotide phosphate - reduced → Nicotinamide adenine dinucleotide - reduced + Nicotinamide adenine dinucleotide phosphate  (cytosol)
   Genes: WP_022954647.1 or (WP_022954610.1 and WP_022954611.1)

9. QRr
   H+ + Nicotinamide adenine dinucleotide phosphate - reduced + Ubiquinone → Nicotinamide adenine dinucleotide phosphate + Ubiquinol  (cytosol)
   Genes: WP_022951781.1

10. NAD(P) transhydrogenase, EC 1.6.1.1
   Nicotinamide adenine dinucleotide - reduced [cytosol] + Nicotinamide adenine dinucleotide phosphate [cytosol] + 2 H+ [extracellular space] → 2 H+ [cytosol] + Nicotinamide adenine dinucleotide [cytosol] + Nicotinamide adenine dinucleotide phosphate - reduced [cytosol]
   Genes: WP_022954610.1 and WP_022954611.1

11. NAD(P) transhydrogenase (periplasm), EC 1.6.1.1
   Nicotinamide adenine dinucleotide - reduced [cytosol] + Nicotinamide adenine dinucleotide phosphate [cytosol] + 2 H+ [periplasm] → 2 H+ [cytosol] + Nicotinamide adenine dinucleotide [cytosol] + Nicotinamide adenine dinucleotide phosphate - reduced [cytosol]
   Genes: WP_022954610.1 and WP_022954611.1

12. Thioredoxin reductase (NADPH), EC 1.8.1.9
   H+ + Nicotinamide adenine dinucleotide phosphate - reduced + Oxidized thioredoxin → Nicotinamide adenine dinucleotide phosphate + Reduced thioredoxin  (cytosol)
   Genes: WP_022950951.1 or WP_022951818.1 or WP_022953871.1 or WP_022954405.1 or (WP_022951818.1 and WP_022954405.1) or (WP_022951818.1 and WP_026744928.1)

13. CYO1a
   2 H+ [cytosol] + 2 Ferricytochrome c [cytosol] + Ubiquinol [cytosol] → 2 H+ [extracellular space] + 2 Ferrocytochrome c C42H53FeN8O6S2 [cytosol] + Ubiquinone [cytosol]

14. CYO1b
   0.5 O2 + 2 Ferrocytochrome c C42H53FeN8O6S2 → H2O + 2 Ferricytochrome c  (cytosol)
   Genes: WP_022952593.1 and WP_022952594.1 and WP_022952596.1 and WP_084708203.1

15. CYO1 KT
   2 H+ [cytosol] + Ubiquinol-8 [cytosol] + 2 Ferricytochrome c [cytosol] → Ubiquinone-8 [cytosol] + 2 H+ [periplasm] + 2 Ferrocytochrome c C42H53FeN8O6S2 [cytosol]
   Genes: WP_022952587.1 and WP_022952588.1 and WP_040504389.1

16. Cytochrome oxidase bd (menaquinol-8: 2 protons) (periplasm)
   2 H+ [cytosol] + Menaquinol 8 [cytosol] + 0.5 O2 [cytosol] → H2O [cytosol] + Menaquinone 8 [cytosol] + 2 H+ [periplasm]
   Genes: WP_022954337.1 and WP_022954338.1

17. Glycerol-3-phosphate dehydrogenase (menaquinone-8)
   Glycerol 3-phosphate + Menaquinone 8 → Dihydroxyacetone phosphate + Menaquinol 8  (cytosol)
   Genes: WP_022952621.1

18. L-Lactate dehydrogenase (menaquinone), EC 1.1.2.3
   L-Lactate + Menaquinone 8 → Menaquinol 8 + Pyruvate  (cytosol)
   Genes: WP_022950986.1 or WP_022953942.1

19. NADH dehydrogenase (menaquinone-8 & 0 protons)
   H+ + Menaquinone 8 + Nicotinamide adenine dinucleotide - reduced → Menaquinol 8 + Nicotinamide adenine dinucleotide  (cytosol)
   Genes: WP_022951697.1 or WP_022952986.1

20. NADPH Quinone Reductase (Menaquinone-8)
   H+ + Menaquinone 8 + Nicotinamide adenine dinucleotide phosphate - reduced → Menaquinol 8 + Nicotinamide adenine dinucleotide phosphate  (cytosol)
   Genes: WP_022952986.1

21. Dimethyl sulfoxide reductase (Demethylmenaquinol 8)
   2-Demethylmenaquinol 8 [cytosol] + Dimethyl sulfoxide [extracellular space] → 2-Demethylmenaquinone 8 [cytosol] + Dimethyl sulfide [extracellular space] + H2O [extracellular space]

22. Glycerol-3-phosphate dehydrogenase (demethylmenaquinone-8), EC 1.1.99.5
   2-Demethylmenaquinone 8 + Glycerol 3-phosphate → 2-Demethylmenaquinol 8 + Dihydroxyacetone phosphate  (cytosol)
   Genes: WP_022952621.1

23. NADH dehydrogenase (demethylmenaquinone-8 & 0 protons)
   2-Demethylmenaquinone 8 + H+ + Nicotinamide adenine dinucleotide - reduced → 2-Demethylmenaquinol 8 + Nicotinamide adenine dinucleotide  (cytosol)
   Genes: WP_022951697.1